Menaquinone biosynthesis in Methylomonas methanica MC09

Genome GCF_000214665.1 (Gammaproteobacteria); 4 of 12 orthologous groups present.

- MenH, 2-succinyl-6-hydroxy-2,4-cyclohexadiene-1-carboxylate synthase (COG0596; EC 4.2.99.20): METME_RS03695 (WP_013817452.1, 315 aa), METME_RS04010 (WP_013817504.1, 259 aa), METME_RS08370 (WP_013818337.1, 288 aa), METME_RS09570 (WP_013818570.1, 262 aa), METME_RS15870 (WP_013819761.1, 253 aa)
- MenE/FadK, O-succinylbenzoic acid-CoA ligase (COG0318; EC 6.2.1.26): METME_RS01675 (WP_013817064.1, 475 aa), METME_RS06140 (WP_041365143.1, 528 aa), METME_RS10365 (WP_013818711.1, 718 aa), METME_RS17645 (WP_013820110.1, 1764 aa)
- FadM, 1,4-dihydroxy-2-naphthoyl-CoA hydrolase (COG0824; EC 3.1.2.28): METME_RS07490 (WP_013818171.1, 131 aa), METME_RS21015 (WP_202945162.1, 137 aa)
- MtnN, Futalosine hydrolase (COG0775; EC 3.2.2.26): METME_RS17425 (WP_013820067.1, 253 aa)
Not found in this genome: MenF (COG1169), MenD (COG1165), MenC (COG1441), MenB (COG0447), MenA (COG1575), MqnA (COG1427), Add (COG1816), MqnD (COG2107)
